Pathway: One carbon pool by folate - Georgenia sp. TF02-10
KEGG pathway gew00670
Organism: Georgenia sp. TF02-10 (Prokaryotes > Bacteria > Actinomycetota > Georgenia)
Derived from the reference map by orthology, which does not show that the pathway is active here.
Only part of this genome's gene assignments is listed here.
Class: Metabolism > Metabolism of cofactors and vitamins

## Reactions
  L-Methionine => S-Adenosyl-L-methionine. Orthophosphate + Diphosphate + S-Adenosyl-L-methionine <=> ATP + L-Methionine + H2O (R00177, EC 2.5.1.6). Catalysed by S-adenosylmethionine synthetase: metK (MF406_09245).
  Tetrahydrofolate <=> 5,10-Methylenetetrahydrofolate. [Protein]-S8-aminomethyldihydrolipoyllysine + Tetrahydrofolate <=> Dihydrolipoylprotein + 5,10-Methylenetetrahydrofolate + Ammonia (R04125, EC 2.1.2.10). Catalysed by glycine cleavage system T protein (aminomethyltransferase): gcvT (MF406_10310), gcvT (MF406_18195).
  5,10-Methylenetetrahydrofolate <=> Dihydrofolate. dUMP + 5,10-Methylenetetrahydrofolate <=> Dihydrofolate + dTMP (R02101, EC 2.1.1.45). Catalysed by thymidylate synthase: MF406_18185.
  5,10-Methenyltetrahydrofolate => Folinic acid. Folinic acid <=> 5,10-Methenyltetrahydrofolate + H2O (R02300, EC 2.1.2.10). Catalysed by glycine cleavage system T protein (aminomethyltransferase): gcvT.
  5,10-Methenyltetrahydrofolate => Tetrahydrofolate. 5'-Phosphoribosylglycinamide + 5,10-Methenyltetrahydrofolate + H2O <=> 5'-Phosphoribosyl-N-formylglycinamide + Tetrahydrofolate (R04326, EC 2.1.2.2). Catalysed by phosphoribosylglycinamide formyltransferase 1: purN (MF406_15255).
  10-Formyltetrahydrofolate => Tetrahydrofolate. 10-Formyltetrahydrofolate + H2O <=> Formate + Tetrahydrofolate (R00944, EC 3.5.1.10). Catalysed by formyltetrahydrofolate deformylase: purU (MF406_15165).
  10-Formyltetrahydrofolate <=> Tetrahydrofolate. 10-Formyltetrahydrofolate + 5'-Phosphoribosylglycinamide <=> Tetrahydrofolate + 5'-Phosphoribosyl-N-formylglycinamide (R04325, EC 2.1.2.2). Catalysed by phosphoribosylglycinamide formyltransferase 1: purN.
  10-Formyltetrahydrofolate <=> Tetrahydrofolate. 10-Formyltetrahydrofolate + 1-(5'-Phosphoribosyl)-5-amino-4-imidazolecarboxamide <=> Tetrahydrofolate + 1-(5'-Phosphoribosyl)-5-formamido-4-imidazolecarboxamide (R04560, EC 2.1.2.3). Catalysed by phosphoribosylaminoimidazolecarboxamide formyltransferase / IMP cyclohydrolase: purH (MF406_15250).

## Other genes on the map
  lpdA (MF406_10535): dihydrolipoyl dehydrogenase [K00382; EC 1.8.1.4]
  lpdA (MF406_18210): dihydrolipoyl dehydrogenase [K00382; EC 1.8.1.4]
  gcvH (MF406_10305): glycine cleavage system H protein [K02437]
